MapMan bin: DNA damage response > base excision repair (BER)
Species: Erigeron canadensis
Database: MapMan bin assignment (PLAZA 5.0)
Identifier: 14.5
Parent bin: DNA damage response
Child terms with annotated genes: DNA damage response > base excision repair (BER) > formamidopyrimidine-DNA glycosylase (FPG1) (2); DNA damage response > base excision repair (BER) > apurinic/apyrimidinic (AP) endonuclease activities (3); DNA damage response > base excision repair (BER) > bifunctional glycosylase-lyase and endonuclease (NTH) (2); DNA damage response > base excision repair (BER) > oxoguanine DNA glycosylase (OGG1) (1); DNA damage response > base excision repair (BER) > methyladenine-DNA glycosylase (MAG) (4); DNA damage response > base excision repair (BER) > bifunctional DNA glycosylase/lyase (ROS1) (3); DNA damage response > base excision repair (BER) > DNA ligase (LIG1) (1); DNA damage response > base excision repair (BER) > DNA phosphatase (ZDP) (2); DNA damage response > base excision repair (BER) > DNA repair protein (XRCC1) (1); DNA damage response > base excision repair (BER) > flap structure-specific endonuclease (FEN1) (1); DNA damage response > base excision repair (BER) > uracil repair DNA glycosylase (UNG) (1)

DNA damage response > base excision repair (BER) > formamidopyrimidine-DNA glycosylase (FPG1) (2):
ECA247G0880, ECA238G2964

DNA damage response > base excision repair (BER) > apurinic/apyrimidinic (AP) endonuclease activities (3):
ECA247G2062, ECA232G4495, ECA232G3921

DNA damage response > base excision repair (BER) > bifunctional glycosylase-lyase and endonuclease (NTH) (2):
- ECA236G1172
- ECA236G3148

DNA damage response > base excision repair (BER) > oxoguanine DNA glycosylase (OGG1) (1):
- ECA246G4340

DNA damage response > base excision repair (BER) > methyladenine-DNA glycosylase (MAG) (4):
ECA233G2032 ECA248G2501 ECA248G2516 ECA248G3402

DNA damage response > base excision repair (BER) > bifunctional DNA glycosylase/lyase (ROS1) (3):
- ECA238G4359
- ECA232G0849
- ECA238G1134

DNA damage response > base excision repair (BER) > DNA ligase (LIG1) (1):
- ECA248G1944

DNA damage response > base excision repair (BER) > DNA phosphatase (ZDP) (2):
ECA240G3232 ECA240G0297

DNA damage response > base excision repair (BER) > DNA repair protein (XRCC1) (1):
ECA232G0523

DNA damage response > base excision repair (BER) > flap structure-specific endonuclease (FEN1) (1):
ECA236G4503

DNA damage response > base excision repair (BER) > uracil repair DNA glycosylase (UNG) (1):
- ECA233G5178
